Path2Models BMID000000140914: Reactions with no subsystem (part 2 of 5)
Organism: Xanthomonas albilineans (strain GPE PC73 / CFBP 7063)
738 reactions and 464 genes.

- beta-D-glucose + alpha-D-glucose <-> alpha,alpha-trehalose + H2O in the intracellular. MNXR13851_i (EC 3.2.1.28), encoded by MetaCyc_GJN1_2964_MONOMER.
- beta-D-glucose + alpha-D-xylose <-> isoprimeverose + H2O in the intracellular. MNXR22119_i (EC 3.2.1.177), encoded by MetaCyc_GJN1_1194_MONOMER.
- beta-D-glucose + keto-D-fructose <-> D-glucono-1,5-lactone + D-glucitol in the intracellular. MNXR19200_i (EC 1.1.99.28), encoded by MetaCyc_GJN1_2741_MONOMER.
- beta-D-glucose + L-glutamine residue <-> an ubiquinol + D-glucono-1,5-lactone in the intracellular. MNXR61961_i (EC 1.1.5.2), no gene assigned.
- succinate(2-) + L-glutamine residue <-> an ubiquinol + fumarate(2-) in the intracellular. MNXR64189_i (EC 1.3.5.1), encoded by MetaCyc_GJN1_1820_MONOMER or MetaCyc_GJN1_1821_MONOMER.
- (S)-dihydroorotate + L-glutamine residue <-> an ubiquinol + orotate in the intracellular. MNXR63948_i (EC 1.3.5.2, 1.3.99.11), encoded by MetaCyc_GJN1_1217_MONOMER.
- L-glutamine residue + sn-glycerol 3-phosphate(2-) <-> an ubiquinol + glycerone phosphate in the intracellular. MNXR63900_i (EC 1.1.5.3), no gene assigned.
- 8 H(+) + 2 H2O + 2 L-glutamine residue <-> 8 H(+) + 2 an ubiquinol + dioxygen in the intracellular. MNXR63907_i (EC 1.10.3.10), encoded by MetaCyc_GJN1_928_MONOMER or MetaCyc_GJN1_929_MONOMER or MetaCyc_GJN1_930_MONOMER or MetaCyc_GJN1_931_MONOMER.
- 2 a reduced c-type cytochrome + L-glutamine residue <-> an ubiquinol + 2 ferricytochrome c in the intracellular. MNXR61449_i (EC 1.10.2.2), encoded by MetaCyc_GJN1_1263_MONOMER or MetaCyc_GJN1_1264_MONOMER or MetaCyc_GJN1_1265_MONOMER.
- H(+) + NADH(2-) + L-glutamine residue <-> an ubiquinol + NAD(+) in the intracellular. MNXR63912_i (EC 1.6.5.3, 1.6.5.9), encoded by MetaCyc_GJN1_330_MONOMER.
- 5 H(+) + NADH(2-) + L-glutamine residue <-> 4 H(+) + an ubiquinol + NAD(+) in the intracellular. MNXR62045_i (EC 1.6.5.3), encoded by MetaCyc_GJN1_330_MONOMER.
- 4 H(+) + 2 H2O + 2 L-glutamine residue <-> 4 H(+) + 2 an ubiquinol + dioxygen in the intracellular. MNXR63906_i (EC 1.10.3.-), encoded by MetaCyc_GJN1_123_MONOMER or MetaCyc_GJN1_124_MONOMER.
- 5 H(+) + 2 H2O + 2 L-glutamine residue <-> 5 H(+) + 2 an ubiquinol + dioxygen in the intracellular. MNXR62587_i (EC 1.10.3.10, 1.10.3.11), encoded by MetaCyc_GJN1_123_MONOMER or MetaCyc_GJN1_124_MONOMER.
- 2 Fe(2+) + 2 dioxygen <-> 2 Fe(3+) + 2 superoxide in the intracellular. MNXR22215_i, no gene assigned.
- H(+) + Fe(2+) + hydrogen peroxide <-> Fe(3+) + H2O + hydroxyl in the intracellular. MNXR62621_i, no gene assigned.
- H(+) + 8-oxo-dGTP <-> dGTP(3-) + hydroxyl in the intracellular. MNXR62372_i, no gene assigned.
- H(+) + 8-oxo-GTP <-> GTP + hydroxyl in the intracellular. MNXR62371_i, no gene assigned.
- H2O + dGTP(3-) + an oxidized flavodoxin <-> a reduced flavodoxin + GTP in the intracellular. MNXR24366_i, no gene assigned.
- 7-oxoheptanoyl-[acyl-carrier-protein]: + an oxidized flavodoxin + H2O <-> a pimelyl-[acp] + a reduced flavodoxin + H(+) in the intracellular. RXN-13837, no gene assigned.
- acyl-[acyl-carrier protein] + 2 a reduced flavodoxin + 3 dioxygen <-> a pimelyl-[acp] + an n-alkanal + 2 an oxidized flavodoxin + 3 H2O + H(+) in the intracellular. RXN-13834, no gene assigned.
- H(+) + a pimelyl-[acp] + L-alanine zwitterion <-> 8-amino-7-oxononanoic acid zwitterion + CO(2) + holo-[acyl-carrier protein] in the intracellular. MNXR37414_i (EC 2.3.1.47), encoded by MetaCyc_GJN1_353_MONOMER.
- a cis-delta17-C36:1-[acp] + a malonyl-[acp] <-> a cis-delta19-3-oxo-C38:1-[acp] + CO(2) + holo-[acyl-carrier protein] in the intracellular. MNXR64009_i (EC 2.3.1.41), encoded by MetaCyc_GJN1_142_MONOMER or MetaCyc_GJN1_623_MONOMER or MetaCyc_GJN1_627_MONOMER or MetaCyc_GJN1_1405_MONOMER or MetaCyc_GJN1_3065_MONOMER.
- a cis-delta11-3-oxo-C30:1-[acp] + CO(2) + holo-[acyl-carrier protein] <-> a cis-delta9-C28:1-[acp] + a malonyl-[acp] in the intracellular. MNXR64020_i (EC 2.3.1.41), encoded by MetaCyc_GJN1_142_MONOMER or MetaCyc_GJN1_623_MONOMER or MetaCyc_GJN1_627_MONOMER or MetaCyc_GJN1_1405_MONOMER or MetaCyc_GJN1_3065_MONOMER.
- a cis-delta5-C24:1-[acp] + a malonyl-[acp] <-> a cis-delta7-3-oxo-C26:1-[acp] + CO(2) + holo-[acyl-carrier protein] in the intracellular. MNXR64045_i (EC 2.3.1.41), encoded by MetaCyc_GJN1_142_MONOMER or MetaCyc_GJN1_623_MONOMER or MetaCyc_GJN1_627_MONOMER or MetaCyc_GJN1_1405_MONOMER or MetaCyc_GJN1_3065_MONOMER.
- CO(2) + a 3-oxo-palmitoyl-[acp] + holo-[acyl-carrier protein] <-> a myristoyl-[acp] + a malonyl-[acp] in the intracellular. MNXR37885_i (EC 2.3.1.41), no gene assigned.
- H(+) + a myristoyl-[acp] + malonyl-CoA <-> CoA + CO(2) + a 3-oxo-palmitoyl-[acp] in the intracellular. MNXR63797_i (EC 2.3.1.41), encoded by MetaCyc_GJN1_142_MONOMER or MetaCyc_GJN1_623_MONOMER or MetaCyc_GJN1_627_MONOMER or MetaCyc_GJN1_1405_MONOMER or MetaCyc_GJN1_3065_MONOMER.
- glycine + a [glycine-cleavage complex H protein] N6-lipoyl-L-lysine <-> a [glycine-cleavage complex H protein] N6-aminomethyldihydrolipoyl-L-lysine + CO(2) in the intracellular. MNXR20389_i (EC 1.4.4.2), encoded by MetaCyc_GJN1_877_MONOMER.
- a [glycine-cleavage complex H protein] N6-aminomethyldihydrolipoyl-L-lysine + (6S)-5,6,7,8-tetrahydrofolate <-> a [glycine-cleavage complex H protein] N6-dihydrolipoyl-L-lysine + NH4(+) + (6R)-5,10-methylenetetrahydrofolate in the intracellular. MNXR20390_i (EC 2.1.2.10), encoded by MetaCyc_GJN1_2198_MONOMER or MetaCyc_GJN1_1823_MONOMER.
- H(+) + NADH(2-) + a [glycine-cleavage complex H protein] N6-lipoyl-L-lysine <-> a [glycine-cleavage complex H protein] N6-dihydrolipoyl-L-lysine + NAD(+) in the intracellular. MNXR23378_i (EC 1.8.1.4), no gene assigned.
- H(+) + NADH(2-) + a [pyruvate dehydrogenase E2 protein] N6-lipoyl-L-lysine <-> a [pyruvate dehydrogenase E2 protein] N6-dihydrolipoyl-L-lysine + NAD(+) in the intracellular. MNXR24110_i (EC 1.8.1.4), encoded by MetaCyc_GJN1_1666_MONOMER or MetaCyc_GJN1_2906_MONOMER.
- CoA + a [pyruvate dehydrogenase E2 protein] N6-S-acetyldihydrolipoyl-L-lysine <-> a [pyruvate dehydrogenase E2 protein] N6-dihydrolipoyl-L-lysine + acetyl-CoA(4-) in the intracellular. MNXR24111_i (EC 2.3.1.12), encoded by MetaCyc_GJN1_2907_MONOMER.
- a biotinylated [BCCP dimer] + malonyl-CoA <-> a carboxylated-biotinylated [BCCP dimer] + acetyl-CoA(4-) in the intracellular. MNXR63875_i (EC 6.4.1.2), encoded by MetaCyc_GJN1_150_MONOMER or MetaCyc_GJN1_313_MONOMER or MetaCyc_GJN1_987_MONOMER or MetaCyc_GJN1_2034_MONOMER.
- H(+) + a carboxylated-biotinylated [BCCP dimer] + ADP + phosphate <-> ATP + bicarbonate + a biotinylated [BCCP dimer] in the intracellular. MNXR20175_i (EC 6.3.4.14), encoded by MetaCyc_GJN1_149_MONOMER or MetaCyc_GJN1_312_MONOMER.
- 2 H(+) + carbamoyl phosphate(2-) + 2 ADP + phosphate <-> NH4(+) + 2 ATP + bicarbonate in the intracellular. R07641 (EC 6.3.4.16, 6.3.5.5), encoded by MetaCyc_GJN1_1337_MONOMER or MetaCyc_GJN1_1338_MONOMER. KEGG R07641.
- H(+) + NH4(+) <-> NH4(+) in the intracellular. MNXR24226_i, no gene assigned.
- H(+) + 2-iminoacetate + H2O <-> NH4(+) + glyoxylate in the intracellular. MNXR62931_i (EC 1.4.3.19), no gene assigned.
- D-threo-isocitrate(3-) <-> succinate(2-) + glyoxylate in the intracellular. MNXR3074_i (EC 4.1.3.1), no gene assigned.
- AH2 + fumarate(2-) <-> succinate(2-) + an oxidized electron acceptor in the intracellular. succinate:acceptor oxidoreductase (EC 1.3.99.1), encoded by XALc_1823 or XALc_1824 or XALc_1825 or XALc_1826 or MetaCyc_GJN1_1821_MONOMER or MetaCyc_GJN1_1818_MONOMER or MetaCyc_GJN1_1819_MONOMER. KEGG R00412.
- 2 H(+) + ascorbate + an oxidized electron acceptor <-> AH2 + Ascorbate radical in the intracellular. MNXR62255_i, no gene assigned.
- H(+) + 2-acetyllactate + an oxidized electron acceptor <-> CO(2) + butane-2,3-dione + AH2 in the intracellular. MNXR63289_i, no gene assigned.
- H(+) + formate + an oxidized electron acceptor <-> CO(2) + AH2 in the intracellular. formate:acceptor oxidoreductase (EC 1.1.99.33), encoded by MetaCyc_GJN1_2096_MONOMER. KEGG R09481.
- H2O + a D-amino acid + an oxidized electron acceptor <-> H(+) + NH4(+) + AH2 + a 2-oxocarboxylate in the intracellular. D-amino-acid:(acceptor) oxidoreductase (deaminating) (EC 1.4.99.1), encoded by MetaCyc_GJN1_2927_MONOMER. KEGG R07166.
- H2O + hydroxylamine + an oxidized electron acceptor <-> NH4(+) + AH2 + dioxygen in the intracellular. ammonia monooxygenase (EC 1.14.99.39), no gene assigned. KEGG R09519.
- AH2 + 3'-ketolactose <-> an oxidized electron acceptor + alpha-lactose in the intracellular. MNXR62003_i (EC 1.1.99.13), encoded by MetaCyc_GJN1_1466_MONOMER.
- H(+) + NADH(2-) + an oxidized electron acceptor <-> AH2 + NAD(+) in the intracellular. NADH:acceptor oxidoreductase (EC 1.6.99.3, 1.6.99.5), encoded by MetaCyc_GJN1_330_MONOMER or MetaCyc_GJN1_998_MONOMER or MetaCyc_GJN1_999_MONOMER or MetaCyc_GJN1_1000_MONOMER or MetaCyc_GJN1_1001_MONOMER or MetaCyc_GJN1_1002_MONOMER or MetaCyc_GJN1_1003_MONOMER or MetaCyc_GJN1_1004_MONOMER or MetaCyc_GJN1_1005_MONOMER or MetaCyc_GJN1_1006_MONOMER or MetaCyc_GJN1_1007_MONOMER or MetaCyc_GJN1_1008_MONOMER or MetaCyc_GJN1_1009_MONOMER or MetaCyc_GJN1_1010_MONOMER or MetaCyc_GJN1_1011_MONOMER. KEGG R00281.
- 2 H(+) + 3 AH2 + heme b + 3 dioxygen <-> Fe(2+) + 3 H2O + biliverdin(2-) + carbon monoxide + 3 an oxidized electron acceptor in the intracellular. MNXR61977_i (EC 1.14.99.3), encoded by MetaCyc_GJN1_3119_MONOMER.
- H(+) + CO(2) + reduced ferredoxin <-> oxidized ferredoxin + H2O + carbon monoxide in the intracellular. MNXR57132_i (EC 1.2.7.4), no gene assigned.
- CoA + a [methyl-Co(III) corrinoid Fe-S protein] + carbon monoxide <-> acetyl-CoA(4-) + a [Co(I) corrinoid Fe-S protein] in the intracellular. MNXR61853_i (EC 2.3.1.169), no gene assigned.
- 5-methyltetrahydrofolate(2-) + a [Co(I) corrinoid Fe-S protein] <-> (6S)-5,6,7,8-tetrahydrofolate + a [methyl-Co(III) corrinoid Fe-S protein] in the intracellular. MNXR20546_i (EC 2.1.1.258), no gene assigned.
- (6R)-5,10-methylenetetrahydrofolate + H2O <-> formaldehyde + (6S)-5,6,7,8-tetrahydrofolate in the intracellular. R09093, no gene assigned. KEGG R09093.
- 2 H2O + formaldehyde <-> methanol + hydrogen peroxide in the intracellular. methanol:hydrogen-peroxide oxidoreductase (EC 1.11.1.21, 1.11.1.6, 1.11.1.7), encoded by XALc_0265 or XALc_2991 or XALc_0959. KEGG R00602.
- methanol + a homogalacturonan <-> methylesterified 1,4-α-D-galacturonosyl + H2O in the intracellular. MNXR22497_i (EC 3.1.1.11), encoded by MetaCyc_GJN1_1909_MONOMER.
- H2O + a pectin <-> methanol + a pectate in the intracellular. MNXR37225_i (EC 3.1.1.11), encoded by MetaCyc_GJN1_1909_MONOMER.
- methanol + peptidyl-glutamate <-> a protein-L-glutamate--O5-methyl-ester + H2O in the intracellular. MNXR62022_i (EC 3.1.1.61), encoded by MetaCyc_GJN1_1353_MONOMER.
- S-adenosyl-L-methionine + peptidyl-glutamate <-> a protein-L-glutamate--O5-methyl-ester + S-adenosyl-L-homocysteine in the intracellular. MNXR61903_i (EC 2.1.1.80), encoded by MetaCyc_GJN1_1355_MONOMER.
- H(+) + ubiquinol-7 + S-adenosyl-L-homocysteine <-> S-adenosyl-L-methionine + 3-demethylubiquinol-7 in the intracellular. MNXR23718_i (EC 2.1.1.64), no gene assigned.
- H(+) + S-adenosyl-L-homocysteine + ubiquinol-9 <-> S-adenosyl-L-methionine + 3-demethylubiquinol-9 in the intracellular. MNXR35271_i (EC 2.1.1.64), no gene assigned.
- H(+) + S-adenosyl-L-homocysteine + ubiquinol-6 <-> S-adenosyl-L-methionine + 3-demethylubiquinol-6 in the intracellular. MNXR13760_i (EC 2.1.1.64), encoded by MetaCyc_GJN1_1913_MONOMER.
- S-adenosyl-L-homocysteine + a methylated methyl acceptor <-> S-adenosyl-L-methionine + a demethylated methyl acceptor in the intracellular. MNXR49698_i (EC 2.1.1.-), no gene assigned.
- 2 H(+) + an epoxyqueuosine34 in tRNA + adenine + L-methionine zwitterion <-> a 7-aminomethyl-7-deazaguanosine34 in tRNA + S-adenosyl-L-methionine in the intracellular. MNXR24120_i (EC 2.4.99.17), encoded by MetaCyc_GJN1_1925_MONOMER.
- 7-ammoniomethyl-7-deazaguanine + a guanine34 in tRNA <-> a 7-aminomethyl-7-deazaguanosine34 in tRNA + guanine in the intracellular. MNXR63854_i (EC 2.4.2.29), encoded by MetaCyc_GJN1_1924_MONOMER.
- H(+) + queuine + a guanine34 in tRNA <-> guanine + queuosine at position 34 of a tRNA in the intracellular. MNXR62085_i (EC 2.4.2.29), encoded by MetaCyc_GJN1_1924_MONOMER.
- an epoxyqueuosine34 in tRNA <-> queuosine at position 34 of a tRNA in the intracellular. MNXR49556_i, no gene assigned.
- S-adenosyl-L-homocysteine + malonyl-CoA methyl ester <-> S-adenosyl-L-methionine + malonyl-CoA in the intracellular. MNXR62389_i (EC 2.1.1.197), no gene assigned.
- H(+) + an octanoyl-[acp] + malonyl-CoA <-> CoA + CO(2) + a 3-oxo-decanoyl-[acp] in the intracellular. MNXR63794_i (EC 2.3.1.41), encoded by MetaCyc_GJN1_142_MONOMER or MetaCyc_GJN1_623_MONOMER or MetaCyc_GJN1_627_MONOMER or MetaCyc_GJN1_1405_MONOMER or MetaCyc_GJN1_3065_MONOMER.
- CO(2) + a 3-oxo-decanoyl-[acp] + holo-[acyl-carrier protein] <-> an octanoyl-[acp] + a malonyl-[acp] in the intracellular. MNXR37882_i (EC 2.3.1.41), encoded by MetaCyc_GJN1_142_MONOMER or MetaCyc_GJN1_623_MONOMER or MetaCyc_GJN1_627_MONOMER or MetaCyc_GJN1_1405_MONOMER or MetaCyc_GJN1_3065_MONOMER.
- H(+) + NADH(2-) + a trans oct-2-enoyl-[acp] <-> an octanoyl-[acp] + NAD(+) in the intracellular. MNXR23950_i (EC 1.3.1.9), no gene assigned.
- holo-[acyl-carrier protein] + a [glycine-cleavage complex H protein] N6-octanoyl-L-lysine <-> an octanoyl-[acp] + glycine cleavage system lipoyl carrier in the intracellular. MNXR62757_i (EC 2.3.1.181), encoded by MetaCyc_GJN1_815_MONOMER.
- an octanoyl-[acp] + lipoylprotein <-> a [lipoyl-carrier protein] N6-octanoyl-L-lysine + holo-[acyl-carrier protein] in the intracellular. MNXR63989_i (EC 2.3.1.181), encoded by MetaCyc_GJN1_815_MONOMER.
- a [glycine-cleavage complex H protein] N6-octanoyl-L-lysine + lipoylprotein <-> a [lipoyl-carrier protein] N6-octanoyl-L-lysine + glycine cleavage system lipoyl carrier in the intracellular. MNXR62756_i (EC 2.3.1.-), no gene assigned.
- ATP + octanoate + lipoylprotein <-> diphosphate(3-) + AMP + a [lipoyl-carrier protein] N6-octanoyl-L-lysine in the intracellular. MNXR63877_i, no gene assigned.
- 2 5'-deoxyadenosine + 2 L-methionine zwitterion + a [lipoyl-carrier protein] N6-lipoyl-L-lysine <-> 2 S-adenosyl-L-methionine + a [lipoyl-carrier protein] N6-octanoyl-L-lysine + 2 hydrogen sulfide in the intracellular. MNXR63990_i (EC 2.8.1.8), encoded by MetaCyc_GJN1_816_MONOMER.
- H(+) + S-adenosyl-L-homocysteine + tRNA containing 5-methylaminomethyl-2-thiouridylate <-> S-adenosyl-L-methionine + a tRNA containing 5-aminomethyl-2-thiouridine in the intracellular. S-adenosyl-L-methionine:tRNA 5-methylaminomethyl-2-thiouridine methyltransferase (EC 2.1.1.61), encoded by MetaCyc_GJN1_1441_MONOMER. KEGG R00601.
- 5'-deoxy-5'-fluoroadenosine + L-methionine zwitterion <-> S-adenosyl-L-methionine + fluoride in the intracellular. S-adenosyl-L-methionine:fluoride adenosyltransferase (EC 2.5.1.63), no gene assigned. KEGG R09637.
- H(+) + S-adenosyl-L-homocysteine + N1-methylguanine9 in tRNA <-> guanine9 in tRNA + S-adenosyl-L-methionine in the intracellular. MNXR57541_i (EC 2.1.1.221), encoded by MetaCyc_GJN1_953_MONOMER.
- H(+) + S-adenosyl-L-homocysteine + N1-methylguanine37 in tRNA <-> guanine37 in tRNA + S-adenosyl-L-methionine in the intracellular. MNXR57540_i (EC 2.1.1.228), encoded by MetaCyc_GJN1_953_MONOMER.
- H(+) + biotin + 2 5'-deoxyadenosine + 2 L-methionine zwitterion + an unsulfurated sulfur acceptor <-> dethiobiotin(1-) + 2 S-adenosyl-L-methionine + S-sulfanyl-[acceptor] in the intracellular. MNXR49040_i (EC 2.8.1.6), encoded by MetaCyc_GJN1_354_MONOMER.
- an L-cysteine desulfurase + S-sulfanyl-[acceptor] <-> an [L-cysteine desulfurase]-S-sulfanyl-L-cysteine + a sulfur acceptor in the intracellular. MNXR49618_i, encoded by MetaCyc_GJN1_1026_MONOMER.
- AMP + an L-cysteine desulfurase + a thiocarboxy-adenylated-[ThiS-Protein] <-> an [L-cysteine desulfurase]-S-sulfanyl-L-cysteine + a carboxy-adenylated-[ThiS sulfur-carrier protein] in the intracellular. MNXR22265_i, no gene assigned.
- L-cysteine zwitterion + an L-cysteine desulfurase <-> L-alanine zwitterion + an [L-cysteine desulfurase]-S-sulfanyl-L-cysteine in the intracellular. MNXR24160_i (EC 2.8.1.7), encoded by MetaCyc_GJN1_1026_MONOMER.
- H(+) + L-cysteine zwitterion + a sulfur acceptor <-> L-alanine zwitterion + S-sulfanyl-[acceptor] in the intracellular. MNXR62633_i (EC 2.8.1.7), encoded by MetaCyc_GJN1_1026_MONOMER.
- L-cysteine zwitterion + a [ThiI sulfur-carrier protein]-L-cysteine <-> a [ThiI sulfur-carrier protein]-S-sulfanylcysteine + L-alanine zwitterion in the intracellular. MNXR49832_i (EC 2.8.1.7), encoded by MetaCyc_GJN1_1026_MONOMER.
- a ThiI sulfur-carrier protein + AMP + a thiocarboxy-adenylated-[ThiS-Protein] <-> a [ThiI sulfur-carrier protein]-S-sulfanylcysteine + a carboxy-adenylated-[ThiS sulfur-carrier protein] in the intracellular. MNXR24016_i, no gene assigned.
- S-adenosyl-L-homocysteine + a methylated ribosomal protein L11 <-> S-adenosyl-L-methionine + a non-methylated ribosomal protein L11 in the intracellular. MNXR24277_i, encoded by MetaCyc_GJN1_311_MONOMER.
- H(+) + S-adenosyl-L-homocysteine + a protein L-β-isoaspartate α-methyl ester <-> S-adenosyl-L-methionine + a [protein]-L-β-isoaspartate in the intracellular. MNXR19361_i (EC 2.1.1.77), encoded by MetaCyc_GJN1_747_MONOMER or MetaCyc_GJN1_1158_MONOMER.
- H(+) + S-adenosyl-L-homocysteine + menaquinol-8 <-> S-adenosyl-L-methionine + 2-demethylmenaquinol-8 in the intracellular. MNXR710_i (EC 2.1.1.163), encoded by MetaCyc_GJN1_2562_MONOMER.
- 2 H(+) + 2-iminoacetate + 5'-deoxyadenosine + L-methionine zwitterion + 4-methylphenol + an oxidized electron acceptor <-> S-adenosyl-L-methionine + AH2 + L-tyrosine zwitterion in the intracellular. MNXR57578_i (EC 4.1.99.19), no gene assigned.
- 2 H2O + an oxidized electron acceptor <-> hydrogen peroxide + AH2 in the intracellular. donor:hydrogen-peroxide oxidoreductase (EC 1.11.1.16, 1.11.1.21, 1.11.1.7), encoded by MetaCyc_GJN1_265_MONOMER. KEGG R03532.
- H(+) + 2-dehydro-L-idonate + AH2 <-> L-sorbosone 2,6-lactone + H2O + an oxidized electron acceptor in the intracellular. MNXR63686_i (EC 1.1.1.-), encoded by MetaCyc_GJN1_2920_MONOMER.
- L-xylo-hexos-2-ulose <-> L-sorbosone 2,6-lactone in the intracellular. MNXR63616_i, no gene assigned.
- H(+) + ascorbate + AH2 <-> L-sorbosone 1,4-lactone + an oxidized electron acceptor in the intracellular. MNXR63618_i, encoded by MetaCyc_GJN1_2920_MONOMER.
- L-xylo-hexos-2-ulose <-> L-sorbosone 1,4-lactone in the intracellular. MNXR63617_i, no gene assigned.
- 2 H2O + linoleate + an oxidized electron acceptor <-> AH2 + oleate + dioxygen in the intracellular. MNXR58323_i (EC 1.14.19.-, 1.14.19.6), encoded by MetaCyc_GJN1_2359_MONOMER or MetaCyc_GJN1_2486_MONOMER or MetaCyc_GJN1_2591_MONOMER.
- AH2 + L-xylo-hexos-2-ulose <-> L-sorbopyranose + an oxidized electron acceptor in the intracellular. L-sorbose:acceptor 1-oxidoreductase (EC 1.1.99.32), encoded by MetaCyc_GJN1_2192_MONOMER. KEGG R09551.
- AH2 + L-sorbopyranose <-> D-glucitol + an oxidized electron acceptor in the intracellular. D-Sorbitol:(acceptor) 1-oxidoreductase (EC 1.1.99.21), no gene assigned. KEGG R01697.
- AH2 + (2E)-3-[(3aS,4S,5R,7aS)-5-hydroxy-7a-methyl-1-oxo-octahydro-1H-inden-4-yl]prop-2-enoyl-CoA <-> 5-hydroxy-3-[(3aS,4S,5R,7aS)-7a-methyl-1,5-dioxo-octahydro-1H-inden-4-yl]propanoyl-CoA + an oxidized electron acceptor in the intracellular. MNXR62680_i (EC 1.3.99.-), encoded by MetaCyc_GJN1_151_MONOMER.
- H(+) + NADPH + 3-[(3aS,4S,7aS)-7a-methyl-1,5-dioxo-octahydro-1H-inden-4-yl]propanoyl-CoA <-> 5-hydroxy-3-[(3aS,4S,5R,7aS)-7a-methyl-1,5-dioxo-octahydro-1H-inden-4-yl]propanoyl-CoA + NADP(+) in the intracellular. MNXR22342_i (EC 1.1.1.145), no gene assigned.
- H(+) + NADPH + selenodiglutathione(2-) <-> H(+) + NADP(+) + glutathione + glutathioselenol(1-) in the intracellular. MNXR62701_i, no gene assigned.
- H(+) + NADPH + glutathioselenol(1-) <-> NADP(+) + glutathione + hydrogen selenide in the intracellular. MNXR62703_i, no gene assigned.
- hypoglycin A + glutathione <-> hypoglycin B + L-cysteinylglycine in the intracellular. MNXR23659_i (EC 2.3.2.2), encoded by MetaCyc_GJN1_1933_MONOMER.
- glutathione + 4-hydroxynon-2-enal <-> 4-hydroxy-2-nonenal-glutathione conjugate in the intracellular. MNXR63158_i (EC 2.5.1.18), encoded by MetaCyc_GJN1_1105_MONOMER or MetaCyc_GJN1_547_MONOMER or MetaCyc_GJN1_2993_MONOMER.
- glutathione + RX <-> HX + a glutathione-toxin conjugate in the intracellular. MNXR20437_i (EC 2.5.1.18), encoded by MetaCyc_GJN1_1105_MONOMER or MetaCyc_GJN1_547_MONOMER or MetaCyc_GJN1_2993_MONOMER.
- H(+) + 2,4-dinitrophenyl-S-glutathione + Cl(-) <-> 1-chloro-2,4-dinitrobenzene + glutathione in the intracellular. MNXR61974_i (EC 2.5.1.18), encoded by MetaCyc_GJN1_1105_MONOMER or MetaCyc_GJN1_547_MONOMER or MetaCyc_GJN1_2993_MONOMER.
- H2O + S-(2-hydroxyacyl)glutathione <-> glutathione + 2-hydroxy carboxylate in the intracellular. S-(2-Hydroxyacyl)glutathione hydrolase (EC 3.1.2.6), encoded by MetaCyc_GJN1_595_MONOMER. KEGG R04090.
- 3 H(+) + selenous acid + AMP + glutathione disulfide(2-) <-> 2 H(+) + adenosine 5'-phosphoselenate + 2 glutathione in the intracellular. MNXR62674_i (EC 1.8.4.9), no gene assigned.
- glycolaldehyde + H(+) + NADPH <-> ethylene glycol + NADP(+) in the intracellular. RXN-14023, encoded by MetaCyc_GJN1_95_MONOMER or MetaCyc_GJN1_1220_MONOMER or MetaCyc_GJN1_1954_MONOMER or MetaCyc_GJN1_2098_MONOMER or MetaCyc_GJN1_3032_MONOMER.
- H(+) + H(+) + apo-4'-lycopenoate + NADPH <-> apo-4'-lycopenal + H2O + NADP(+) in the intracellular. MNXR62516_i (EC 1.2.1.-), encoded by MetaCyc_GJN1_95_MONOMER or MetaCyc_GJN1_1220_MONOMER or MetaCyc_GJN1_1954_MONOMER or MetaCyc_GJN1_2098_MONOMER or MetaCyc_GJN1_3032_MONOMER.
- H2O + aldehyde + NADP(+) <-> 2 H(+) + NADPH + fatty acid anion in the intracellular. aldehyde:NADP+ oxidoreductase (EC 1.2.1.4, 1.2.1.5), encoded by MetaCyc_GJN1_95_MONOMER or MetaCyc_GJN1_1220_MONOMER or MetaCyc_GJN1_1954_MONOMER or MetaCyc_GJN1_2098_MONOMER or MetaCyc_GJN1_3032_MONOMER. KEGG R00634.
- H2O + fatty aldehyde + NAD(+) <-> H(+) + NADH(2-) + fatty acid anion in the intracellular. MNXR63220_i (EC 1.2.1.3), encoded by MetaCyc_GJN1_1047_MONOMER.
- H2O + 1,2-diacyl-sn-glycerol <-> H(+) + 2-acylglycerol + fatty acid anion in the intracellular. 1,2-Diacyl-sn-glycerol acylhydrolase (EC 3.1.1.-, 3.1.1.3), no gene assigned. KEGG R02688.
- 2-acylglycerol <-> a monoacylglycerol in the intracellular. MNXR63184_i, no gene assigned.
- H(+) + fatty acid anion + a primary alcohol <-> carboxylic ester + H2O in the intracellular. Carboxylic-ester hydrolase (EC 3.1.1.1), encoded by MetaCyc_GJN1_2141_MONOMER or MetaCyc_GJN1_352_MONOMER or MetaCyc_GJN1_2579_MONOMER. KEGG R00630.
- H2O + acyl-CoA <-> H(+) + CoA + fatty acid anion in the intracellular. Acyl-CoA hydrolase (EC 3.1.2.18, 3.1.2.19, 3.1.2.20), encoded by MetaCyc_GJN1_910_MONOMER or MetaCyc_GJN1_2440_MONOMER. KEGG R00383.
- H(+) + NADH(2-) + a [2-oxoglutarate dehydrogenase E2 protein] N6-lipoyl-L-lysine <-> a [2-oxoglutarate dehydrogenase E2 protein] N6-dihydrolipoyl-L-lysine + NAD(+) in the intracellular. MNXR22917_i (EC 1.8.1.4), encoded by MetaCyc_GJN1_1666_MONOMER or MetaCyc_GJN1_2906_MONOMER.
- H(+) + a [2-oxoglutarate dehydrogenase E2 protein] N6-dihydrolipoyl-L-lysine + succinyl-CoA <-> CoA + a [2-oxoglutarate dehydrogenase E2 protein] N6-S-succinyldihydrolipoyl-L-lysine in the intracellular. MNXR63852_i (EC 2.3.1.61), encoded by MetaCyc_GJN1_1665_MONOMER.
- 2 H(+) + a [2-oxoglutarate dehydrogenase E2 protein] N6-lipoyl-L-lysine + 2-oxoglutarate <-> a [2-oxoglutarate dehydrogenase E2 protein] N6-S-succinyldihydrolipoyl-L-lysine + CO(2) in the intracellular. MNXR19607_i (EC 1.2.4.2), encoded by MetaCyc_GJN1_1664_MONOMER.
- a cis-delta11-C30:1-[acp] + a malonyl-[acp] <-> a cis-delta13-3-oxo-C32:1-[acp] + CO(2) + holo-[acyl-carrier protein] in the intracellular. MNXR64034_i (EC 2.3.1.41), encoded by MetaCyc_GJN1_142_MONOMER or MetaCyc_GJN1_623_MONOMER or MetaCyc_GJN1_627_MONOMER or MetaCyc_GJN1_1405_MONOMER or MetaCyc_GJN1_3065_MONOMER.
- a cis-delta13-C32:1-[acp] + a malonyl-[acp] <-> a cis-delta15-3-oxo-C34:1-[acp] + CO(2) + holo-[acyl-carrier protein] in the intracellular. MNXR64047_i (EC 2.3.1.41), encoded by MetaCyc_GJN1_142_MONOMER or MetaCyc_GJN1_623_MONOMER or MetaCyc_GJN1_627_MONOMER or MetaCyc_GJN1_1405_MONOMER or MetaCyc_GJN1_3065_MONOMER.
- a cis-docos-3-enoyl-[acp] + a malonyl-[acp] <-> a cis-delta5-3-oxo-C24:1-[acp] + CO(2) + holo-[acyl-carrier protein] in the intracellular. MNXR64038_i (EC 2.3.1.41), encoded by MetaCyc_GJN1_142_MONOMER or MetaCyc_GJN1_623_MONOMER or MetaCyc_GJN1_627_MONOMER or MetaCyc_GJN1_1405_MONOMER or MetaCyc_GJN1_3065_MONOMER.
- CO(2) + a 3-oxoacyl-[acp] + holo-[acyl-carrier protein] <-> a malonyl-[acp] + acyl-[acyl-carrier protein] in the intracellular. MNXR61508_i (EC 2.3.1.41), encoded by MetaCyc_GJN1_142_MONOMER or MetaCyc_GJN1_623_MONOMER or MetaCyc_GJN1_627_MONOMER or MetaCyc_GJN1_1405_MONOMER or MetaCyc_GJN1_3065_MONOMER.
- CO(2) + an acetoacetyl-[acp] + holo-[acyl-carrier protein] <-> acetyl-[acyl-carrier protein] + a malonyl-[acp] in the intracellular. MNXR47463_i (EC 2.3.1.41), no gene assigned.
- a 3-oxo-glutaryl-[acp] methyl ester + CoA + CO(2) <-> a malonyl-[acp] + malonyl-CoA methyl ester in the intracellular. MNXR62388_i (EC 2.3.1.180), no gene assigned.
- H(+) + holo-[acyl-carrier protein] + malonyl-CoA <-> CoA + a malonyl-[acp] in the intracellular. MNXR62017_i (EC 2.3.1.39), encoded by MetaCyc_GJN1_624_MONOMER.
- a cis-Δ3-decenoyl-[acp] + a malonyl-[acp] <-> a 3-oxo-cis-Δ5-dodecenoyl-[acp] + CO(2) + holo-[acyl-carrier protein] in the intracellular. MNXR37931_i, no gene assigned.
- H(+) + UDP-2,3-bis(3-hydroxytetradecanoyl)-D-glucosamine(2-) + holo-[acyl-carrier protein] <-> UDP-3-O-[(3R)-3-hydroxytetradecanoyl]-D-glucosamine(1-) + an (3R)-3-hydroxymyristoyl-[acp] in the intracellular. MNXR38093_i (EC 2.3.1.191), encoded by MetaCyc_GJN1_2028_MONOMER.
- H2O + a trans tetradec-2-enoyl-[acp] <-> an (3R)-3-hydroxymyristoyl-[acp] in the intracellular. MNXR23879_i (EC 4.2.1.59), no gene assigned.
- a 1,2-diacylglycerol-3-phosphate + holo-[acyl-carrier protein] <-> 1-acyl-sn-glycerol 3-phosphate + acyl-[acyl-carrier protein] in the intracellular. acyl-ACP:1-acyl-sn-glycerol-3-phosphate 2-O-acyltransferase (EC 2.3.1.51), no gene assigned. KEGG R09381.
- sn-glycerol 3-phosphate(2-) + acyl-[acyl-carrier protein] <-> 1-acyl-sn-glycerol 3-phosphate + holo-[acyl-carrier protein] in the intracellular. acyl-ACP:sn-glycerol-3-phosphate 1-O-acyltransferase (EC 2.3.1.15), encoded by MetaCyc_GJN1_42_MONOMER. KEGG R09380.
- holo-[acyl-carrier protein] + Kdo2-lipid A(6-) <-> (KDO)2-(lauroyl)-lipid IVA + a myristoyl-[acp] in the intracellular. MNXR37201_i (EC 2.3.1.-), no gene assigned.
- H(+) + NADH(2-) + a trans tetradec-2-enoyl-[acp] <-> a myristoyl-[acp] + NAD(+) in the intracellular. MNXR23953_i (EC 1.3.1.9), no gene assigned.
- H(+) + NADH(2-) + a [lipoyl-carrier protein] N6-lipoyl-L-lysine <-> a [lipoyl-carrier protein] N6-dihydrolipoyl-L-lysine + NAD(+) in the intracellular. MNXR61473_i (EC 1.8.1.4), encoded by MetaCyc_GJN1_1666_MONOMER or MetaCyc_GJN1_2906_MONOMER.
- DNA + NAD(+) + (deoxynucleotides)(m) <-> AMP + beta-nicotinamide D-ribonucleotide + (deoxynucleotides)(m) in the intracellular. MNXR61938_i (EC 6.5.1.2), encoded by MetaCyc_GJN1_1726_MONOMER.
- D-threo-isocitrate(3-) + NAD(+) <-> NADH(2-) + CO(2) + 2-oxoglutarate in the intracellular. MNXR3068_i (EC 1.1.1.286, 1.1.1.41), encoded by MetaCyc_GJN1_2875_MONOMER or MetaCyc_GJN1_578_MONOMER.
- CO(2) + succinate(2-) + peptide-3-hydroxy-L-aspartate <-> a [protein]-L-aspartate + 2-oxoglutarate + dioxygen in the intracellular. MNXR62060_i (EC 1.14.11.16), encoded by MetaCyc_GJN1_2100_MONOMER.
- H(+) + 2-oxoglutarate + an aminated amine donor <-> L-glutamate + a deaminated amine donor in the intracellular. MNXR62712_i (EC 2.6.1.-), no gene assigned.
- L-glutamate + N-acetylglutaminylglutamine amide <-> L-glutamine zwitterion + N-acetylglutaminylglutamine in the intracellular. MNXR63001_i, encoded by MetaCyc_GJN1_75_MONOMER or MetaCyc_GJN1_2088_MONOMER.
- H(+) + CoA + H2O + N-acetylglutaminylglutamine <-> acetyl-CoA(4-) + 2 L-glutamine zwitterion in the intracellular. MNXR63000_i, no gene assigned.
- 3 H(+) + acetyl-CoA(4-) + 3-hydroxyadipyl-CoA <-> CoA + 2-[(1R,6S)-1,6-dihydroxycyclohexa-2,4-dien-1-yl]acetyl-coA + 2 H2O in the intracellular. MNXR55229_i, encoded by MetaCyc_GJN1_911_MONOMER or MetaCyc_GJN1_1059_MONOMER or MetaCyc_GJN1_1060_MONOMER.
- CoA + a ribosomal protein-N-acetyl-L-alanine <-> acetyl-CoA(4-) + a ribosomal protein-L-alanine in the intracellular. MNXR19372_i (EC 2.3.1.128), encoded by MetaCyc_GJN1_2668_MONOMER.
- CoA + 3-oxoadipyl-CoA(5-) <-> acetyl-CoA(4-) + succinyl-CoA in the intracellular. MNXR63213_i (EC 2.3.1.174), encoded by MetaCyc_GJN1_3023_MONOMER.
- H2O + (S)-2,3,4,5-tetrahydrodipicolinate(2-) + succinyl-CoA <-> CoA + L-2-succinylamino-6-oxoheptanedioate(3-) in the intracellular. MNXR64196_i (EC 2.3.1.117), encoded by MetaCyc_GJN1_2011_MONOMER.
- succinate(2-) + 4-methyl-3-oxoadipyl-CoA <-> 4-methyl-3-oxoadipate + succinyl-CoA in the intracellular. MNXR62144_i (EC 2.8.3.6), encoded by MetaCyc_GJN1_3024_MONOMER or MetaCyc_GJN1_3025_MONOMER.